EMBL GEMs Prosthecobacter debontii ATCC 700200, a genome-scale metabolic model of Prosthecobacter debontii ATCC 700200: subsystems with one or two reactions
The model file names no subsystems; reactions are grouped by the subsystem or pathway that their identifiers have in BiGG, VMH, KEGG or MetaCyc, so a group may be only a fragment of its pathway.

- CoA + 3-Oxoadipyl-CoA => Acetyl-CoA + Succinyl-CoA in the cytosol. 3-oxoadipyl-CoA thiolase (EC 2.3.1.174), encoded by WP_078814974.1.
Subsystem: Benzoate degradation

- Acetyl-CoA + Decanoyl CoA <=> 3-Oxododecanoyl-CoA + CoA in the cytosol. Acetyl CoA C acyltransferase  decanoyl CoA (EC 2.3.1.16), no gene assigned.
- NAD+ + Decanoyl CoA <=> Trans-Dec-2-enoyl-CoA + H+ + NADH in the cytosol. Acyl CoA dehydrogenase  decanoyl CoA (EC 1.1.1, 1.3.99.3), encoded by WP_078814972.1.
Subsystem: Lipids

- N-Acetyl-D-glucosamine 6-phosphate <=> N-Acetyl-D-glucosamine 1-phosphate in the cytosol. Phosphoacetylglucosamine mutase (EC 5.4.2.3), encoded by WP_078814501.1.
Subsystem: Aminosugars metabolism

- Acetyl phosphate + H2O => Acetate + H+ + Phosphate in the cytosol. Acylphosphatase (2) (EC 3.6.1.7), encoded by WP_078813677.1.
Subsystem: Pyruvate Met

- 5-amino-1-(5-phospho-D-ribosyl)imidazole + H2O => 4-Amino-5-hydroxymethyl-2-methylpyrimidine + Glycolaldehyde + 0.5 O2 + Phosphate in the cytosol. 4 amino 5 hydroxymethyl 2 methylpyrimidine synthetase, no gene assigned.
Subsystem: Coenzymes and prosthetic groups

- 5-amino-1-(5-phospho-D-ribosyl)imidazole + ATP + CO2 + H2O => 5-amino-1-(5-phospho-D-ribosyl)imidazole-4-carboxylate + ADP + 2 H+ + Phosphate in the cytosol. Phosphoribosylaminoimidazole carboxylase  ATP dependent, encoded by WP_078816164.1 and WP_078816165.1.
Subsystem: Purine metabolism (De novo)

- D-Glyceraldehyde + H+ + NADPH => Glycerol + NADP+ in the cytosol. Alcohol dehydrogenase  glycerol  NADP (EC 1.1.1.72), encoded by WP_078811305.1 or WP_078815648.1.
- ATP + Dihydroxyacetone => ADP + Dihydroxyacetone phosphate + H+ in the cytosol. Dihydroxyacetone kinase (EC 2.7.1.29), encoded by WP_078814376.1.
Subsystem: Glycerolipid metabolism

- Hydrogen peroxide + Methanol => Formaldehyde + 2 H2O in the cytosol. Peroxidase (multiple substrates) (EC 1.11.1.7), encoded by WP_078813641.1.
- Formaldehyde + H2O + NAD+ => Formate + 2 H+ + NADH in the cytosol. Aldehyde dehydrogenase  formaldehyde  NAD (EC 1.2.1.46), encoded by WP_078812343.1 or WP_078815048.1.
Subsystem: Redox Metabolism

- 2-Demethylmenaquinone 8 + S-Adenosyl-L-methionine + H+ => S-Adenosyl-L-homocysteine + Menaquinol 8 in the cytosol. S-adenosylmethione:2-demthylmenaquinone methyltransferase (menaquinone 8), encoded by WP_078811531.1.
Subsystem: Ubiquinone Biosynthesis

- Betaine aldehyde + H2O + NAD+ => Glycine betaine + 2 H+ + NADH in the cytosol. Betaine-aldehyde dehydrogenase (EC 1.2.1.8), no gene assigned.
- Glycine + H+ + Lipoylprotein => CO2 + S Aminomethyldihydrolipoylprotein in the cytosol. Glycine-cleavage complex (EC 1.4.4.2), encoded by WP_078815994.1.
Subsystem: Glycine, serine and threonine metabolism

- Betaine aldehyde + H2O + NADP+ => Glycine betaine + 2 H+ + NADPH in the cytosol. Betaine-aldehyde dehydrogenase (EC 1.2.1.8), no gene assigned.
- H2O + Choline sulfate => Choline + H+ + Sulfate in the cytosol. CHOLINE-SULFATASE-RXN (EC 3.1.6.6), encoded by WP_078815192.1.
Subsystem: Alternate Carbon and Nitrogen source, Amines and Polyamines Metabolism

- ATP + H2O + Cellobiose => ADP + D-Glucose 6-phosphate + D-Glucose + H+ in the cytosol. Beta-glucoside kinase, encoded by WP_078813723.1.
- H2O + Maltose => 2 D-Glucose in the cytosol. Alpha glucosidase (EC 3.2.1.20), encoded by WP_078813302.1 or WP_078814859.1.
Subsystem: Starch and sucrose metabolism

- NAD+ + R R 2 3 Butanediol <=> H+ + NADH + R Acetoin in the cytosol. R R  butanediol dehydrogenase (EC 1.1.1.4), encoded by WP_078814756.1.
- CO2 + H2O <=> H+ + Bicarbonate in the cytosol. HCO3 equilibration reaction (EC 4.2.1.1), encoded by WP_078812528.1 or WP_078812725.1 (can also be spontaneous).
Subsystem: Butanoate metabolism

- Choline + FAD => Betaine aldehyde + FADH2 in the cytosol. Choline dehydrogenase  FAD dependent (EC 1.1.99.1), encoded by WP_078812452.1.
Subsystem: Other function

- ATP + Ammonium + UTP => ADP + CTP + 2 H+ + Phosphate in the cytosol. CTP synthase  NH3 (EC 6.3.4.2), encoded by WP_078814036.1.
- H+ + H2O + 5-Methylcytosine <=> Ammonium + Thymine in the cytosol. 5-Methylcytosine aminohydrolase (EC 3.5.4.1), encoded by WP_078814817.1.
Subsystem: Nucleotide Metabolism

- CoA + 2 H2O + 1,2-Dihydroxy-1,2-dihydrophenylacetyl-CoA => (3S)-3-Hydroxyadipyl-CoA + Acetyl-CoA + H+ + H2 in the cytosol. 1,2-Dihydroxy-1,2-dihydrophenylacetyl-CoA Hydratase/Isomerase/Ketothiolase complex, no gene assigned.
Subsystem: Phenylacetyl-CoA pathway

- GTP + 3 H2O => Formate + 2 H+ + Diphosphate + 2 5 Diamino 6 hydroxy 4 5 phosphoribosylamino pyrimidine in the cytosol. GTP cyclohydrolase II, encoded by WP_078815183.1.
- H+ + H2O + 2 5 Diamino 6 hydroxy 4 5 phosphoribosylamino pyrimidine => 5-Amino-6-(5'-phosphoribosylamino)uracil + Ammonium in the cytosol. Diaminohydroxyphosphoribosylaminopyrimidine deaminase, encoded by WP_078813799.1 or WP_078814899.1.
Subsystem: Riboflavin metabolism

- H+ + 1-hydroxy-2-methyl-2-(E)-butenyl 4-diphosphate + NADPH => Dimethylallyl diphosphate + H2O + NADP+ in the cytosol. 1-hydroxy-2-methyl-2-(E)-butenyl 4-diphosphate reductase (dmpp) (EC 1.17.1.2), encoded by WP_078815556.1.
- H+ + 1-hydroxy-2-methyl-2-(E)-butenyl 4-diphosphate + NADPH => H2O + Isopentenyl diphosphate + NADP+ in the cytosol. 1-hydroxy-2-methyl-2-(E)-butenyl 4-diphosphate reductase (ipdp) (EC 1.17.1.2), encoded by WP_078815556.1.
Subsystem: Terpenoid backbone biosynthesis

- Formate + NAD+ => CO2 + NADH in the cytosol. Formate dehydrogenase (EC 1.2.1.2), encoded by WP_078813708.1 and WP_078815162.1.
Subsystem: Methane metabolism

- H+ + NADP+ + 2 Reduced ferredoxin <=> NADPH + 2 Oxidized ferredoxin in the cytosol. Ferredoxin---NADP+ reductase (EC 1.18.1.2), no gene assigned.
Subsystem: Photosynthesis

- NADP+ + Reduced ferredoxin <=> H+ + NADPH + Oxidized ferredoxin in the cytosol. FRDO (EC 1.18.1.2), encoded by WP_078811843.1 and WP_078814174.1.
Subsystem: Respiratory chain

- FAD [cytosol] + D-Gluconate [periplasm] <=> FADH2 [cytosol] + 2-Dehydro-D-gluconate [periplasm]. GADktpp (EC 1.1.99.3), encoded by WP_078813631.1 and WP_078814924.1.
Subsystem: Glycolysis

- D-Galactarate [extracellular space] + H+ [extracellular space] <=> D-Galactarate [cytosol] + H+ [cytosol]. D-galactarte transport via proton symport, reversible, no gene assigned.
- 3-(3-hydroxy-phenyl)propionate [extracellular space] + H+ [extracellular space] <=> 3-(3-hydroxy-phenyl)propionate [cytosol] + H+ [cytosol]. 3-(3-hydroxyphenyl)propionate transport via proton symport, reversible, encoded by WP_078813601.1.
Subsystem: Putative Transporters

- Alpha-D-Galactose 1-phosphate + H+ + UTP <=> Diphosphate + UDPgalactose in the cytosol. Galactose 1 phosphate uridylyltransferase (EC 2.7.7.64), no gene assigned.
Subsystem: Galactose metabolism

- 5,6,7,8-Tetrahydrofolate + S Aminomethyldihydrolipoylprotein => 5,10-Methylenetetrahydrofolate + Ammonium + Dihydrolipolprotein in the cytosol. Glycine cleavage complex (EC 2.1.2.10), encoded by WP_078813539.1.
Subsystem: One carbon pool by folate

- H+ [extracellular space] + D-Glutamate [extracellular space] => D-Glutamate [cytosol] + H+ [cytosol]. D glutamate transport in via proton symport, no gene assigned.
Subsystem: DGLU transport

- 2 Reduced glutathione + Hydrogen peroxide => Oxidized glutathione + 2 H2O in the cytosol. Glutathione peridoxase (EC 1.11.1.9), encoded by WP_078812667.1 or WP_078815631.1.
- ATP + 2 H2O + 5-Oxoproline => ADP + L-Glutamate + H+ + Phosphate in the cytosol. 5-Oxoproline amidohydrolase (ATP-hydrolysing) (ir) (EC 3.5.2.9), encoded by WP_078814878.1.
Subsystem: Glutathione metabolism

- Isocitrate + NAD+ <=> 2-Oxoglutarate + CO2 + NADH in the cytosol. Isocitrate dehydrogenase (NAD) (EC 1.1.1.41), no gene assigned.
Subsystem: Citrate cycle (TCA cycle)

- CoA + NAD+ + Propanal <=> H+ + NADH + Propanoyl-CoA in the cytosol. Methylmalonate-semialdehyde dehydrogenase (propanol) (EC 1.2.1.87), encoded by WP_078814324.1.
Subsystem: 1 2 Propanediol Catabolism

- CoA + Malonate semialdehyde + NAD+ => Acetyl-CoA + CO2 + NADH in the cytosol. Methylmalonate-semialdehyde dehydrogenase (malonic semialdehyde) (EC 1.2.1.27), encoded by WP_078814324.1.
Subsystem: Inositol Metabolism

- ATP + Deamino-NAD+ + L-Glutamine + H2O => AMP + L-Glutamate + H+ + NAD+ + Diphosphate in the cytosol. Nicotinate-mononucleotide adenylyltransferase (EC 6.3.5.1), encoded by WP_078815629.1.
- Phosphate + N Ribosylnicotinamide C11H15N2O5 <=> H+ + Nicotinamide + Alpha-D-Ribose 1-phosphate in the cytosol. Purine nucleoside phosphorylase (EC 2.4.2.1), encoded by WP_078814900.1.
Subsystem: NAD Metabolism

- ATP + IDP => ADP + ITP in the cytosol. Nucleoside diphosphate kinase  ATPIDP (EC 2.7.4.6), encoded by WP_078812162.1.
Subsystem: Purine metabolism

- ATP + H2O => ADP + H+ + Phosphate in the cytosol. Nucleoside-triphosphatase (ATP) (EC 3.6.4.9), encoded by WP_078812144.1 or WP_078813907.1 or WP_078815230.1.
- ATP + H2O => ADP + H+ + Phosphate in the cytosol. ATP maintenance requirement (EC 3.6.1.15, 3.6.1.3, 3.6.1.5), spontaneous (no gene).
Subsystem: Biomass and maintenance functions

- H2 + O2 + Phenylacetyl-CoA => 1,2-Dihydroxy-1,2-dihydrophenylacetyl-CoA in the cytosol. Phenylacetyl-CoA oxygenase/reductase, no gene assigned.
Subsystem: Phenylalanine metabolism

- ATP + Diphosphate => ADP + Inorganic triphosphate in the cytosol. Polyphosphate kinase, encoded by WP_078811291.1 or WP_078813003.1.
- ATP + Phosphate => ADP + Diphosphate in the cytosol. Polyphosphate kinase, encoded by WP_078811291.1.
Subsystem: Respiration

- ATP + N2-Formyl-N1-(5-phospho-D-ribosyl)glycinamide + L-Glutamine + H2O => ADP + 2-(Formamido)-N1-(5-phospho-D-ribosyl)acetamidine + L-Glutamate + 2 H+ + Phosphate in the cytosol. Phosphoribosylformylglycinamidine synthase (EC 6.3.5.3), no gene assigned.
- 2 H2O + O2 + Urate => Allantoin + CO2 + Hydrogen peroxide in the cytosol. Uricase (EC 1.7.3.3), no gene assigned.
Subsystem: Nucleotides and nucleic acids

- O2 + Pyridoxine => Hydrogen peroxide + Pyridoxal in the cytosol. Pyridoxine oxidase (EC 1.4.3.5), encoded by WP_078812669.1.
Subsystem: Vitamin B6 metabolism

- 2 Hydrogen peroxide + Pyridoxamine => 2 H2O + Ammonium + 0.5 O2 + Pyridoxal in the cytosol. Pyridoxal oxidase (EC 1.4.3.5), encoded by WP_078812669.1.
Subsystem: Pyridoxine Metabolism

- H2O + Raffinose => D-Fructose + Melibiose in the cytosol. Raffinose hydrolyzing enzyme (EC 3.2.1.26), encoded by WP_078814434.1.
Subsystem: Raffinose Metabolism

- ATP + D-Ribulose => ADP + H+ + D-Ribulose 5-phosphate in the cytosol. RBK Dr (EC 2.7.1.16, 2.7.1.47), encoded by WP_078813950.1.
Subsystem: Pentose and glucuronate interconversions

- H+ [extracellular space] + D-Sorbitol [extracellular space] => H+ [cytosol] + D-Sorbitol [cytosol]. D sorbitol transport in via proton symport, no gene assigned.
Subsystem: Secondary transporters

- D-Fructose 6-phosphate + UDPglucose => H+ + Sucrose 6-phosphate + UDP in the cytosol. Sucrose phosphate synthase (EC 2.4.1.14), encoded by WP_078814359.1.
- H2O + Sucrose 6-phosphate => Phosphate + Sucrose in the cytosol. Sucrose-phosphate phosphatase (EC 3.1.3.24), encoded by WP_078814360.1.
Subsystem: Glycogen and sucrose metabolism

- Hydrogen peroxide + Reduced thioredoxin => 2 H2O + Oxidized thioredoxin in the cytosol. Hydrogen peroxide reductase (thioredoxin) (EC 1.11.1.16), encoded by WP_078812667.1 or WP_078815631.1 or (WP_078812167.1 and WP_078815225.1) or (WP_078812341.1 and WP_078815225.1) or (WP_078815085.1 and WP_078815225.1).
Subsystem: Cofactor and Prosthetic Group Metabolism

- 2-Oxoglutarate + L-Tryptophan <=> L-Glutamate + Indolepyruvate in the cytosol. Tryptophan transaminase (EC 2.6.1.27), encoded by WP_078811714.1 or WP_078814993.1.
Subsystem: Tryptophan metabolism

- H2O + UDP-N-acetyl-D-glucosamine => N-Acetyl-D-mannosamine + H+ + UDP in the cytosol. UDP-N-acetyl-D-glucosamine 2-epimerase (Hydrolysis) (EC 5.1.3.7), encoded by WP_078814316.1.
Subsystem: Aminosugar metabolism

- 2 H+ + H2O + Urea => CO2 + 2 Ammonium in the cytosol. Urease (EC 3.5.1.5), encoded by WP_078814555.1 and WP_078814564.1 and WP_078814565.1.
Subsystem: UREA CYCLE

- ATP [cytosol] + H2O [cytosol] + Urea [periplasm] => ADP [cytosol] + H+ [cytosol] + Phosphate [cytosol] + Urea [cytosol]. Urea transport via ABC system (periplasm), encoded by WP_078814550.1 and WP_078814551.1 and WP_078814552.1 and WP_078814553.1 and WP_078814831.1.
Subsystem: Transport, ABC system

- H2O + Xylan (12 backbone units, 3 glcur side chain) => Xylan (4 backbone units, 1 glcur side chain) + Xylan (8 backbone units, 2 glcur side chain) in the extracellular space. Xylanase (endo-acting) (extracellular), encoded by WP_078816159.1.
- H2O + Xylan (8 backbone units, 2 glcur side chain) => 2 Xylan (4 backbone units, 1 glcur side chain) in the extracellular space. Xylanase (endo-acting) (extracellular), encoded by WP_078816159.1.
Subsystem: Xylan Metabolism